MapMan bin: Amino acid metabolism > amino acid degradation
Species: Solanum lycopersicum
Database: MapMan bin assignment (MapMan store resource 539)
Identifier: 4.6
Parent bin: Amino acid metabolism
Child terms with annotated genes: Amino acid metabolism > amino acid degradation > arginine (7); Amino acid metabolism > amino acid degradation > gamma-aminobutyrate (GABA) (7); Amino acid metabolism > amino acid degradation > proline (3); Amino acid metabolism > amino acid degradation > lysine (4); Amino acid metabolism > amino acid degradation > threonine (4); Amino acid metabolism > amino acid degradation > cysteine (7); Amino acid metabolism > amino acid degradation > branched-chain amino acids (29); Amino acid metabolism > amino acid degradation > aromatic amino acids (17); Amino acid metabolism > amino acid degradation > methionine (2)

Amino acid metabolism > amino acid degradation > arginine (7):
ARG1 ARG2 LOC101244151 LOC101259288 LOC101264119 ureD ureF

Amino acid metabolism > amino acid degradation > gamma-aminobutyrate (GABA) (7):
- GABA-TP1 (gamma-aminobutyrate transaminase subunit precursor isozyme 1)
- GABA-TP2 (gamma aminobutyrate transaminase 2)
- GABA-TP3 (gamma-aminobutyrate transaminase subunit precursor isozyme 3)
- LOC101258391 (vanillin aminotransferase)
- Solyc03g121720
- SSADH (succinic semialdehyde dehydrogenase)
- SSR1 (succinic semialdehyde reductase isofom1)

Amino acid metabolism > amino acid degradation > proline (3):
ADH12A1, LOC101268445, PDH

Amino acid metabolism > amino acid degradation > lysine (4):
- LOC101247582 (D-2-hydroxyglutarate dehydrogenase, mitochondrial)
- LOC101252968 (aldehyde dehydrogenase family 7 member B4)
- LOC101261722 (alpha-aminoadipic semialdehyde synthase)
- Solyc05g007060

Amino acid metabolism > amino acid degradation > threonine (4):
LOC100037737, LOC101247807, Solyc10g083540, TD2

Amino acid metabolism > amino acid degradation > cysteine (7):
- LOC101254405 (persulfide dioxygenase ETHE1 homolog, mitochondrial)
- MST1 (mercaptopyruvate sulfurtransferase-like protein)
- Solyc01g068160
- Solyc02g078990
- Solyc05g007590
- Solyc06g009850
- Solyc12g011430

Amino acid metabolism > amino acid degradation > branched-chain amino acids (29):
LOC101265804 LOC101267118 LOC101248614 LOC101243918 LOC101265687 LOC101261196 LOC101252846 Solyc02g091970 LOC101253875 Solyc01g080930 LOC101263871 LOC101259975 LOC101258692 LOC101254608 ALDH6B2 LOC101245444 LOC101244007 LOC101252928 LOC101261313 Solyc04g077240 LOC101249710 LOC101255335 LOC101245553 LOC101254378 LOC544237
LOC101262668 LOC543993 LOC101254327 LOC778303

Amino acid metabolism > amino acid degradation > aromatic amino acids (17):
LOC101244469 LOC101249935 LOC101250231 LOC101251901 LOC101252470 LOC101252525 LOC101254443 LOC101263431 LOC101264863 LOC101266674 LOC543605 Solyc01g102660 Solyc03g044120 Solyc03g045020 Solyc04g014730 Solyc09g064430 Solyc12g096240

Amino acid metabolism > amino acid degradation > methionine (2):
LOC101263926, LOC101265352
